CTP biosynthesis via de novo pathway in Xiphorhynchus elegans

Class: Pyrimidine metabolism. Proteins placed by automatic annotation (unreviewed entries).

Sub-pathway: CTP from UDP
Step 2 of 2: CTP synthase (glutamine hydrolyzing) (EC 6.3.4.2). Genes: Ctps1 (XIPELE_R09413, A0A7L3PIH4), Ctps2 (XIPELE_R07754, A0A7L3PKX3)
  UTP + L-glutamine + ATP + H2O = CTP + L-glutamate + ADP + phosphate + 2 H(+) [RHEA:26426]
